Organism: Pradoshia eiseniae. Proteins placed by automatic annotation (unreviewed entries).

Sub-pathway: ppGpp from GTP
Step 1 of 2: GTP diphosphokinase (EC 2.7.6.5). Genes: CYL18_00395 (A0A2S7N322)
  GTP + ATP = guanosine 3'-diphosphate 5'-triphosphate + AMP [RHEA:22088]

Not placed at a step:
Other members. Genes: CYL18_08935 (A0A2S7MZY4), CYL18_04130 (A0A2S7N547)

Pathway: ppGpp biosynthesis (purine metabolism) in Pradoshia eiseniae.
